L-histidine degradation into L-glutamate in Macrostomum lignano

Class: Amino-acid degradation. Proteins placed by automatic annotation (unreviewed entries).

Sub-pathway: N-formimidoyl-L-glutamate from L-histidine
Step 1 of 3: histidine ammonia-lyase (EC 4.3.1.3). Genes: A0A1I8GFN5, A0A1I8GNM0
  L-histidine = trans-urocanate + NH4(+) [RHEA:21232]
Step 2 of 3: urocanate hydratase (EC 4.2.1.49). Genes: A0A1I8I9S7, A0A1I8II38, BOX15_Mlig022809g1 (A0A267FWY8)
  4-imidazolone-5-propanoate = trans-urocanate + H2O [RHEA:13101]
Step 3 of 3: imidazolonepropionase (EC 3.5.2.7). Genes: BOX15_Mlig034260g1 (A0A267GQU5)
  4-imidazolone-5-propanoate + H2O = N-formimidoyl-L-glutamate [RHEA:23660]

Not placed at a step:
Other members. Genes: A0A1I8FZI7, A0A1I8H8R3, BOX15_Mlig019954g2 (A0A267DDL8), BOX15_Mlig010907g1 (A0A267F4U2), BOX15_Mlig019954g4 (A0A267FRR1)
